Lysine biosynthesis in Calothrix PCC 7507

Genome GCF_000316575.1 (Cyanobacteriota); 11 of 12 orthologous groups present.

- MetL1, Aspartate kinase (COG0527; EC 2.7.2.4): CAL7507_RS25105 (WP_015131292.1, 659 aa)
- Asd, Aspartate-semialdehyde dehydrogenase (COG0136; EC 1.2.1.11): CAL7507_RS23565 (WP_015130996.1, 347 aa)
- DapA, 4-hydroxy-tetrahydrodipicolinate synthase (COG0329; EC 4.3.3.7): CAL7507_RS23560 (WP_015130995.1, 294 aa)
- DapB, 4-hydroxy-tetrahydrodipicolinate reductase (COG0289; EC 1.17.1.8): CAL7507_RS11970 (WP_015128739.1, 278 aa)
- AbgB, N-acetyldiaminopimelate deacetylase (COG1473; EC 3.5.1.47): CAL7507_RS05155 (WP_015127380.1, 402 aa), CAL7507_RS09360 (WP_015128219.1, 405 aa)
- DapF, Diaminopimelate epimerase (COG0253; EC 5.1.1.7): CAL7507_RS29130 (WP_015132088.1, 279 aa)
- LysA, Diaminopimelate decarboxylase (COG0019; EC 4.1.1.20): CAL7507_RS12245 (WP_015128789.1, 469 aa)
- ARO8, 2-aminoadipate aminotransferase (COG1167; EC 2.6.1.39): CAL7507_RS06300 (WP_015127614.1, 507 aa), CAL7507_RS11170 (WP_015128580.1, 400 aa)
- LysX, LysW-2-aminoadipate ligase (COG0189; EC 6.3.2.43): CAL7507_RS04780 (WP_015127300.1, 556 aa), CAL7507_RS08005 (WP_015127954.1, 326 aa), CAL7507_RS21400 (WP_015130581.1, 311 aa)
- Lys2b, 2-aminoadipate reductase (COG3320; EC 1.2.1.31): CAL7507_RS12685 (WP_015128872.1, 1025 aa), CAL7507_RS13275 (WP_015128984.1, 449 aa), CAL7507_RS26845 (WP_015131631.1, 1017 aa), CAL7507_RS27030 (WP_015131668.1, 508 aa)
- Saccharopine reductase, EC 1.5.1.10 (COG1748): CAL7507_RS18250 (WP_015129963.1, 369 aa)
Not found in this genome: DapD (COG2171)
